Clusters of the STRING functional association network
Organism: Lechevalieria fradiae
Each line gives the genes, then the name.

SDF32931.1 (Uncharacterized protein); SDF58470.1 (Hypothetical protein); SDF58499.1 (Protein of unknown function); SDF78480.1 (Necrosis inducing protein (NPP1)); SDF82638.1 (Beta-1,3-glucanase); SDF92446.1 (Methyltransferase domain-containing protein); SDF93169.1 (Trypsin); SDF95206.1 (Zinc carboxypeptidase); SDF97102.1 (Hypothetical protein); SDF97127.1 (M6 family metalloprotease domain-containing protein); SDF97603.1 (Alpha-1,2-mannosidase, putative); SDG08528.1 (Protein of unknown function); SDG08561.1 (Protein of unknown function); SDG04365.1 (Proprotein convertase P-domain-containing protein); SDG19946.1 (Protein of unknown function); SDG32363.1 (Phospholipase A2); SDG33361.1 (Trypsin); SDG33564.1 (ElaA protein); SDG33574.1 (Trypsin); SDG33591.1 (Threonine/homoserine/homoserine lactone efflux protein); SDG30609.1 (Zinc carboxypeptidase); SDG36897.1 (Zinc carboxypeptidase); SDG60959.1 (Hypothetical protein); SDG77263.1 (Trypsin); SDG91285.1 (Trypsin); SDG98817.1 (Streptogrisin C); SDH19977.1 (Protein of unknown function); SDH20000.1 (Protein of unknown function); SDH23087.1 (Glycoside-hydrolase family GH114); SDH23114.1 (Protein of unknown function) -> Mixed, incl. Peptidase S1A, chymotrypsin family, and Protein of unknown function DUF4360
SDF32931.1 (Uncharacterized protein); SDF58470.1 (Hypothetical protein); SDF58499.1 (Protein of unknown function); SDF78480.1 (Necrosis inducing protein (NPP1)); SDF82638.1 (Beta-1,3-glucanase); SDF92446.1 (Methyltransferase domain-containing protein); SDF97102.1 (Hypothetical protein); SDF97127.1 (M6 family metalloprotease domain-containing protein); SDF97603.1 (Alpha-1,2-mannosidase, putative); SDG08528.1 (Protein of unknown function); SDG08561.1 (Protein of unknown function); SDG19946.1 (Protein of unknown function); SDG32363.1 (Phospholipase A2); SDG60959.1 (Hypothetical protein); SDG98817.1 (Streptogrisin C); SDH19977.1 (Protein of unknown function); SDH20000.1 (Protein of unknown function); SDH23087.1 (Glycoside-hydrolase family GH114); SDH23114.1 (Protein of unknown function) -> Mixed, incl. Protein of unknown function DUF4360, and Domain of unknown function DUF1524
SDF32931.1 (Uncharacterized protein); SDF78480.1 (Necrosis inducing protein (NPP1)); SDF82638.1 (Beta-1,3-glucanase); SDF92446.1 (Methyltransferase domain-containing protein); SDF97603.1 (Alpha-1,2-mannosidase, putative); SDG08528.1 (Protein of unknown function); SDG08561.1 (Protein of unknown function); SDG19946.1 (Protein of unknown function); SDG32363.1 (Phospholipase A2); SDG60959.1 (Hypothetical protein); SDG98817.1 (Streptogrisin C); SDH19977.1 (Protein of unknown function); SDH20000.1 (Protein of unknown function) -> Mixed, incl. Protein of unknown function DUF4360, and Immune system process
SDF92446.1 (Methyltransferase domain-containing protein); SDG19946.1 (Protein of unknown function); SDG32363.1 (Phospholipase A2); SDG60959.1 (Hypothetical protein); SDG98817.1 (Streptogrisin C) -> Mixed, incl. Immune system process, and Streptogrisin prodomain
SDF93169.1 (Trypsin); SDF95206.1 (Zinc carboxypeptidase); SDG04365.1 (Proprotein convertase P-domain-containing protein); SDG33361.1 (Trypsin); SDG33564.1 (ElaA protein); SDG33574.1 (Trypsin); SDG33591.1 (Threonine/homoserine/homoserine lactone efflux protein); SDG30609.1 (Zinc carboxypeptidase); SDG36897.1 (Zinc carboxypeptidase); SDG77263.1 (Trypsin); SDG91285.1 (Trypsin) -> Peptidase S1A, chymotrypsin family, and Zn_pept
SDF93169.1 (Trypsin); SDF95206.1 (Zinc carboxypeptidase); SDG04365.1 (Proprotein convertase P-domain-containing protein); SDG33361.1 (Trypsin); SDG30609.1 (Zinc carboxypeptidase); SDG91285.1 (Trypsin) -> Zn_pept, and Peptidase S1A, chymotrypsin family
SDF30835.1 (Cell wall-associated hydrolase, NlpC family); SDF38264.1 (Zinc D-Ala-D-Ala carboxypeptidase); SDF42676.1 (Hypothetical protein); SDF31730.1 (Streptogrisin C); SDF57518.1 (Putative adhesin); SDF75579.1 (Alpha-lytic protease prodomain-containing protein); SDF75845.1 (Peptidoglycan-binding protein ArfA); SDF81400.1 (WD40-like Beta Propeller Repeat); SDF95624.1 (NlpC/P60 family protein); SDF95641.1 (Peptidase family M23); SDF95667.1 (Peptidase inhibitor family I36); SDF97054.1 (Hypothetical protein); SDG25987.1 (Peptidase inhibitor family I36); SDG33781.1 (Hypothetical protein); SDG33801.1 (Hypothetical protein); SDG37749.1 (Hypothetical protein); SDG37776.1 (Hypothetical protein); SDG46289.1 (NlpC/P60 family protein); SDG46310.1 (TAP-like protein); SDG46331.1 (Hypothetical protein); SDG51356.1 (Hypothetical protein); SDG43777.1 (Hypothetical protein); SDG60014.1 (Hypothetical protein); SDH05497.1 (3',5'-cyclic AMP phosphodiesterase CpdA); SDH17364.1 (LVIVD repeat-containing protein); SDH17389.1 (Uncharacterized conserved protein, DUF305 family); SDH30964.1 (Hypothetical protein); SDH52843.1 (OmpA family protein); SDH54229.1 (N-acetylmuramoyl-L-alanine amidase) -> Mixed, incl. Cationic antimicrobial peptide (CAMP) resistance, and Porin activity
SDF30835.1 (Cell wall-associated hydrolase, NlpC family); SDF38264.1 (Zinc D-Ala-D-Ala carboxypeptidase); SDF42676.1 (Hypothetical protein); SDF31730.1 (Streptogrisin C); SDF57518.1 (Putative adhesin); SDF75579.1 (Alpha-lytic protease prodomain-containing protein); SDF75845.1 (Peptidoglycan-binding protein ArfA); SDF81400.1 (WD40-like Beta Propeller Repeat); SDF97054.1 (Hypothetical protein); SDG33781.1 (Hypothetical protein); SDG33801.1 (Hypothetical protein); SDG37749.1 (Hypothetical protein); SDG37776.1 (Hypothetical protein); SDG43777.1 (Hypothetical protein); SDG60014.1 (Hypothetical protein); SDH05497.1 (3',5'-cyclic AMP phosphodiesterase CpdA); SDH30964.1 (Hypothetical protein); SDH52843.1 (OmpA family protein); SDH54229.1 (N-acetylmuramoyl-L-alanine amidase) -> Mixed, incl. Porin activity, and Peptidoglycan muralytic activity
SDF31730.1 (Streptogrisin C); SDF57518.1 (Putative adhesin); SDF75579.1 (Alpha-lytic protease prodomain-containing protein); SDG37749.1 (Hypothetical protein); SDG37776.1 (Hypothetical protein); SDG43777.1 (Hypothetical protein) -> Mixed, incl. Streptogrisin prodomain, and Putative adhesin
SDF30835.1 (Cell wall-associated hydrolase, NlpC family); SDF38264.1 (Zinc D-Ala-D-Ala carboxypeptidase); SDF97054.1 (Hypothetical protein); SDH05497.1 (3',5'-cyclic AMP phosphodiesterase CpdA); SDH30964.1 (Hypothetical protein); SDH54229.1 (N-acetylmuramoyl-L-alanine amidase) -> Mixed, incl. N-acetylmuramoyl-L-alanine amidase activity, and SdrD B-like domain
